Glycine biosynthesis in Salinimonas marina

Class: Amino-acid biosynthesis. Proteins placed by automatic annotation (unreviewed entries).

Sub-pathway: glycine from L-serine
Step 1 of 1: glycine hydroxymethyltransferase (EC 2.1.2.1). Genes: glyA (IT774_05290, A0A7S9DZ91)
  (6R)-5,10-methylene-5,6,7,8-tetrahydrofolate + glycine + H2O = (6S)-5,6,7,8-tetrahydrofolate + L-serine [RHEA:15481]
